D-alanine biosynthesis in Clostridium pasteurianum DSM 525 = ATCC 6013

Class: Amino-acid biosynthesis. Proteins placed by automatic annotation (unreviewed entries).

Sub-pathway: D-alanine from L-alanine
Step 1 of 1: alanine racemase (EC 5.1.1.1). Genes: alr1 (CLPA_c27910, A0A0H3J9N6)
  L-alanine = D-alanine [RHEA:20249]
